Amino acid metabolism > degradation > arginine > urease
Solanum tuberosum, MapMan bin assignment (PLAZA 5.0)

Identifier: 4.2.1.2
Parent bin: Amino acid metabolism > degradation > arginine

Genes assigned to this bin (1):
- PGSC0003DMG400001246
